Organism: Marinicella litoralis. Proteins placed by automatic annotation (unreviewed entries).

Sub-pathway: FAD from FMN
Step 1 of 1: FAD synthase (EC 2.7.7.2); riboflavin kinase (EC 2.7.1.26). Genes: C8D91_2349 (A0A4R6XJA4)
  FMN + ATP + H(+) = FAD + diphosphate [RHEA:17237]
  riboflavin + ATP = FMN + ADP + H(+) [RHEA:14357]

Pathway: FAD biosynthesis (cofactor biosynthesis) in Marinicella litoralis.
